A KEGG organism pathway
Organism: Treponema rectale (Prokaryotes > Bacteria > Spirochaetota > Treponema)
The steps and any description are KEGG's general ones. This genome's genes are matched to them by orthology.

[Genes]
* DYE49_01980: long-chain fatty acid--CoA ligase [K01897; EC 6.2.1.3]
* DYE49_10795: long-chain fatty acid--CoA ligase [K01897; EC 6.2.1.3]
* DYE49_10955: winged helix-turn-helix transcriptional regulator [K01897; EC 6.2.1.3]
* DYE49_09615: NAD(+) diphosphatase [K03426; EC 3.6.1.22]

The pathway described above: Peroxisome - Treponema rectale
KEGG pathway trc04146
Class: Cellular Processes > Transport and catabolism

Peroxisomes are essential organelles that play a key role in redox signalling and lipid homeostasis. They contribute to many crucial metabolic processes such as fatty acid oxidation, biosynthesis of ether lipids and free radical detoxification. The biogenesis of peroxisomes starts with the early peroxins PEX3, PEX16 and PEX19 and proceeds via several steps. The import of membrane proteins into peroxisomes needs PEX19 for recognition, targeting and insertion via docking at PEX3. Matrix proteins in the cytosol are recognized by peroxisomal targeting signals (PTS) and transported to the docking complex at the peroxisomal membrane. Peroxisomes' deficiencies lead to severe and often fatal inherited peroxisomal disorders (PD). PDs are usually classified in two groups. The first group is disorders of peroxisome biogenesis which include Zellweger syndrome, and the second group is single peroxisomal enzyme deficiencies.
